Membrane Lipid Metabolism in Legionella adelaidensis 1762 AUS E
Subsystem of EMBL GEMs Legionella adelaidensis 1762 AUS E, a genome-scale metabolic model of Legionella adelaidensis 1762 AUS E. It holds 54 reactions and 23 genes.
The model file names no subsystems; reactions are grouped by the subsystem or pathway that their identifiers have in BiGG, VMH, KEGG or MetaCyc, so a group may be only a fragment of its pathway.

reaction | equation | compartment | EC | gene rule | PMID
ACOAD1f: Acyl-CoA dehydrogenase (butanoyl-CoA) | Butanoyl-CoA + Flavin adenine dinucleotide oxidized ⇌ Crotonoyl-CoA + Flavin adenine dinucleotide reduced | cytosol | 1.3.99.3 | WP_058461624.1 or WP_058462363.1 or WP_058463224.1 | -
ECOAH1: 3-hydroxyacyl-CoA dehydratase (3-hydroxybutanoyl-CoA) | (S)-3-Hydroxybutanoyl-CoA ⇌ Crotonoyl-CoA + H2O | cytosol | 4.2.1.55 | WP_058461623.1 or WP_058462674.1 | -
ACOAD2f: Acyl-CoA dehydrogenase (hexanoyl-CoA) | Flavin adenine dinucleotide oxidized + Hexanoyl-CoA (n-C6:0CoA) ⇌ Flavin adenine dinucleotide reduced + Trans-Hex-2-enoyl-CoA | cytosol | 1.3.99.3 | WP_058461624.1 or WP_058462363.1 or WP_058463224.1 | -
ECOAH2: 3-hydroxyacyl-CoA dehydratase (3-hydroxyhexanoyl-CoA) | (S)-3-Hydroxyhexanoyl-CoA ⇌ H2O + Trans-Hex-2-enoyl-CoA | cytosol | 4.2.1.74 | WP_058461623.1 or WP_058462674.1 | -
ACOAD3f: Acyl-CoA dehydrogenase (octanoyl-CoA) | Flavin adenine dinucleotide oxidized + Octanoyl-CoA (n-C8:0CoA) ⇌ Flavin adenine dinucleotide reduced + Trans-Oct-2-enoyl-CoA | cytosol | 1.3.99.3 | WP_058461624.1 or WP_058462363.1 or WP_058463224.1 | -
ECOAH3: 3-hydroxyacyl-CoA dehydratase (3-hydroxyoctanoyl-CoA) | (S)-3-Hydroxyoctanoyl-CoA ⇌ H2O + Trans-Oct-2-enoyl-CoA | cytosol | 4.2.1.74 | WP_058461623.1 or WP_058462674.1 | -
ACOAD5f: Acyl-CoA dehydrogenase (dodecanoyl-CoA) | Dodecanoyl-CoA (n-C12:0CoA) + Flavin adenine dinucleotide oxidized → Trans-Dodec-2-enoyl-CoA + Flavin adenine dinucleotide reduced | cytosol | 1.3.99.3 | WP_058461624.1 or WP_058462363.1 or WP_058463224.1 | -
ECOAH5: 3-hydroxyacyl-CoA dehydratase (3-hydroxydodecanoyl-CoA) | (S)-3-Hydroxydodecanoyl-CoA ⇌ Trans-Dodec-2-enoyl-CoA + H2O | cytosol | 4.2.1.74 | WP_058461623.1 or WP_058462674.1 | -
ACOAD6f: Acyl-CoA dehydrogenase (tetradecanoyl-CoA) | Flavin adenine dinucleotide oxidized + Tetradecanoyl-CoA (n-C14:0CoA) ⇌ Flavin adenine dinucleotide reduced + Trans-Tetradec-2-enoyl-CoA | cytosol | 1.3.99.3 | WP_058461624.1 or WP_058462363.1 or WP_058463224.1 | -
CTECOAI6: 3-cis-2-trans-enoyl-CoA isomerase | Tetradecenoyl-CoA (n-C14:1CoA) ⇌ Trans-Tetradec-2-enoyl-CoA | cytosol | 5.3.3.8 | WP_058461623.1 or WP_058462674.1 | -
ECOAH6: 3-hydroxyacyl-CoA dehydratase (3-hydroxytetradecanoyl-CoA) | (S)-3-Hydroxytetradecanoyl-CoA ⇌ H2O + Trans-Tetradec-2-enoyl-CoA | cytosol | 4.2.1.74 | WP_058461623.1 or WP_058462674.1 | -
ACOAD8f: Acyl-CoA dehydrogenase (octadecanoyl-CoA) | Flavin adenine dinucleotide oxidized + Stearoyl-CoA (n-C18:0CoA) ⇌ Flavin adenine dinucleotide reduced + Trans-Octadec-2-enoyl-CoA | cytosol | - | WP_058461624.1 or WP_058462363.1 | -
CTECOAI8: 3-cis-2-trans-enoyl-CoA isomerase | Octadecenoyl-CoA (n-C18:1CoA) ⇌ Trans-Octadec-2-enoyl-CoA | cytosol | 5.3.3.8 | WP_058461623.1 or WP_058462674.1 | -
ECOAH8: 3-hydroxyacyl-CoA dehydratase (3-hydroxyoctadecanoyl-CoA) | (S)-3-Hydroxyoctadecanoyl-CoA ⇌ H2O + Trans-Octadec-2-enoyl-CoA | cytosol | 4.2.1.134 | WP_058461623.1 or WP_058462674.1 | -
CTECOAI7: 3-cis-2-trans-enoyl-CoA isomerase | Hexadecenoyl-CoA (n-C16:1CoA) ⇌ Trans-Hexadec-2-enoyl-CoA | cytosol | 5.3.3.8 | WP_058461623.1 or WP_058462674.1 | -
ACOAD7f: Acyl-CoA dehydrogenase (hexadecanoyl-CoA) | Flavin adenine dinucleotide oxidized + Palmitoyl-CoA (n-C16:0CoA) ⇌ Flavin adenine dinucleotide reduced + Trans-Hexadec-2-enoyl-CoA | cytosol | 1.3.99.3 | WP_058461624.1 or WP_058462363.1 or WP_058463224.1 | -
ECOAH7: 3-hydroxyacyl-CoA dehydratase (3-hydroxyhexadecanoyl-CoA) | (S)-3-Hydroxyhexadecanoyl-CoA ⇌ H2O + Trans-Hexadec-2-enoyl-CoA | cytosol | 4.2.1.74 | WP_058461623.1 or WP_058462674.1 | -
ACACT1r: Acetyl-CoA C-acetyltransferase | 2 Acetyl-CoA ⇌ Acetoacetyl-CoA + Coenzyme A | cytosol | 2.3.1.9 | WP_058461583.1 or WP_058462673.1 | -
HACD1: 3-hydroxyacyl-CoA dehydrogenase (acetoacetyl-CoA) | Acetoacetyl-CoA + H+ + Nicotinamide adenine dinucleotide - reduced ⇌ (S)-3-Hydroxybutanoyl-CoA + Nicotinamide adenine dinucleotide | cytosol | 1.1.1.35 | WP_058462674.1 | -
HACD1i: 3-hydroxyacyl-CoA dehydrogenase (acetoacetyl-CoA) | (S)-3-Hydroxybutanoyl-CoA + Nicotinamide adenine dinucleotide → Acetoacetyl-CoA + H+ + Nicotinamide adenine dinucleotide - reduced | cytosol | 1.1.1.35 | WP_058461530.1 or WP_058462674.1 | -
KAT1: 3-ketoacyl-CoA thiolase | Acetoacetyl-CoA + Coenzyme A → 2 Acetyl-CoA | cytosol | 2.3.1.9 | WP_058461328.1 or WP_058462673.1 | -
ACACT2r: Acetyl-CoA C-acyltransferase (butanoyl-CoA) (r) | Acetyl-CoA + Butanoyl-CoA ⇌ 3-Oxohexanoyl-CoA + Coenzyme A | cytosol | 2.3.1.9 | WP_058461583.1 or WP_058462673.1 | -
HACD2: 3-hydroxyacyl-CoA dehydrogenase (3-oxohexanoyl-CoA) | 3-Oxohexanoyl-CoA + H+ + Nicotinamide adenine dinucleotide - reduced ⇌ (S)-3-Hydroxyhexanoyl-CoA + Nicotinamide adenine dinucleotide | cytosol | 1.1.1.35 | WP_058461584.1 or WP_058462674.1 | -
HACD2i: 3-hydroxyacyl-CoA dehydrogenase (3-oxohexanoyl-CoA) | (S)-3-Hydroxyhexanoyl-CoA + Nicotinamide adenine dinucleotide → 3-Oxohexanoyl-CoA + H+ + Nicotinamide adenine dinucleotide - reduced | cytosol | 1.1.1.35 | WP_058461530.1 or WP_058462674.1 | -
ACACT3r: Acetyl-CoA C-acyltransferase (hexanoyl-CoA) (r) | Acetyl-CoA + Hexanoyl-CoA (n-C6:0CoA) ⇌ 3-Oxooctanoyl-CoA + Coenzyme A | cytosol | 2.3.1.9 | WP_058461583.1 or WP_058462673.1 | -
HACD3: 3-hydroxyacyl-CoA dehydrogenase (3-oxooctanoyl-CoA) | 3-Oxooctanoyl-CoA + H+ + Nicotinamide adenine dinucleotide - reduced ⇌ (S)-3-Hydroxyoctanoyl-CoA + Nicotinamide adenine dinucleotide | cytosol | 1.1.1.35 | WP_058461584.1 or WP_058462674.1 | -
HACD3i: 3-hydroxyacyl-CoA dehydrogenase (3-oxooctanoyl-CoA) | (S)-3-Hydroxyoctanoyl-CoA + Nicotinamide adenine dinucleotide → 3-Oxooctanoyl-CoA + H+ + Nicotinamide adenine dinucleotide - reduced | cytosol | 1.1.1.35 | WP_058461530.1 or WP_058462674.1 | -
ACACT4r: Acetyl-CoA C-acyltransferase (octanoyl-CoA) (r) | Acetyl-CoA + Octanoyl-CoA (n-C8:0CoA) ⇌ 3-Oxodecanoyl-CoA + Coenzyme A | cytosol | 2.3.1.9 | WP_058461583.1 or WP_058462673.1 | -
HACD4: 3-hydroxyacyl-CoA dehydrogenase (3-oxodecanoyl-CoA) | 3-Oxodecanoyl-CoA + H+ + Nicotinamide adenine dinucleotide - reduced ⇌ (S)-3-Hydroxydecanoyl-CoA + Nicotinamide adenine dinucleotide | cytosol | 1.1.1.35 | WP_058461584.1 or WP_058462674.1 | -
ECOAH4: 3-hydroxyacyl-CoA dehydratase (3-hydroxydecanoyl-CoA) | (S)-3-Hydroxydecanoyl-CoA ⇌ Trans-Dec-2-enoyl-CoA + H2O | cytosol | 4.2.1.74 | WP_058461623.1 or WP_058462674.1 | -
ACOAD4f: Acyl-CoA dehydrogenase (decanoyl-CoA) | Decanoyl-CoA (n-C10:0CoA) + Flavin adenine dinucleotide oxidized ⇌ Trans-Dec-2-enoyl-CoA + Flavin adenine dinucleotide reduced | cytosol | 1.3.99.3 | WP_058461624.1 or WP_058462363.1 or WP_058463224.1 | -
HACD4i: 3-hydroxyacyl-CoA dehydrogenase (3-oxodecanoyl-CoA) | (S)-3-Hydroxydecanoyl-CoA + Nicotinamide adenine dinucleotide → 3-Oxodecanoyl-CoA + H+ + Nicotinamide adenine dinucleotide - reduced | cytosol | 1.1.1.35 | WP_058461530.1 or WP_058462674.1 | -
ACACT6r: Acetyl-CoA C-acyltransferase (dodecanoyl-CoA) (r) | Acetyl-CoA + Dodecanoyl-CoA (n-C12:0CoA) ⇌ 3-Oxotetradecanoyl-CoA + Coenzyme A | cytosol | 2.3.1.9 | WP_058461583.1 or WP_058462673.1 | -
HACD6: 3-hydroxyacyl-CoA dehydrogenase (3-oxotetradecanoyl-CoA) | 3-Oxotetradecanoyl-CoA + H+ + Nicotinamide adenine dinucleotide - reduced ⇌ (S)-3-Hydroxytetradecanoyl-CoA + Nicotinamide adenine dinucleotide | cytosol | 1.1.1.35 | WP_058461584.1 or WP_058462674.1 | -
HACD6i: 3-hydroxyacyl-CoA dehydrogenase (3-oxotetradecanoyl-CoA) | (S)-3-Hydroxytetradecanoyl-CoA + Nicotinamide adenine dinucleotide → 3-Oxotetradecanoyl-CoA + H+ + Nicotinamide adenine dinucleotide - reduced | cytosol | 1.1.1.35 | WP_058461530.1 or WP_058462674.1 | -
ACACT7r: Acetyl-CoA C-acyltransferase (tetradecanoyl-CoA) (r) | Acetyl-CoA + Tetradecanoyl-CoA (n-C14:0CoA) ⇌ 3-Oxohexadecanoyl-CoA + Coenzyme A | cytosol | 2.3.1.9 | WP_058461583.1 or WP_058462673.1 | -
HACD7: 3-hydroxyacyl-CoA dehydrogenase (3-oxohexadecanoyl-CoA) | 3-Oxohexadecanoyl-CoA + H+ + Nicotinamide adenine dinucleotide - reduced ⇌ (S)-3-Hydroxyhexadecanoyl-CoA + Nicotinamide adenine dinucleotide | cytosol | 1.1.1.35 | WP_058461584.1 or WP_058462674.1 | -
HACD7i: 3-hydroxyacyl-CoA dehydrogenase (3-oxohexadecanoyl-CoA) | (S)-3-Hydroxyhexadecanoyl-CoA + Nicotinamide adenine dinucleotide → 3-Oxohexadecanoyl-CoA + H+ + Nicotinamide adenine dinucleotide - reduced | cytosol | 1.1.1.35 | WP_058461530.1 or WP_058462674.1 | -
ACACT8r: Acetyl-CoA acyltransferase (hexadecanoyl-CoA), (r) | 3-Oxooctadecanoyl-CoA + Coenzyme A ⇌ Acetyl-CoA + Palmitoyl-CoA (n-C16:0CoA) | cytosol | - | WP_058462673.1 | -
ACCOAC: Acetyl-CoA carboxylase | Acetyl-CoA + ATP + Bicarbonate → ADP + H+ + Malonyl-CoA + Phosphate | cytosol | 6.4.1.2 | WP_058461138.1 and WP_058461139.1 and WP_058461596.1 and WP_058461759.1 | -
MCOATA: Malonyl-CoA-ACP transacylase | Acyl carrier protein + Malonyl-CoA ⇌ Coenzyme A + Malonyl-[acyl-carrier protein] | cytosol | 2.3.1.86 | WP_058461866.1 or (WP_025385412.1 and WP_058461866.1) | -
C120SN: Fatty acid biosynthesis (n-C12:0) | Acetoacetyl-ACP + 14 H+ + 4 Malonyl-[acyl-carrier protein] + 10 Nicotinamide adenine dinucleotide phosphate - reduced → 4 Acyl carrier protein + 4 CO2 + Dodecanoyl-ACP (n-C12:0ACP) + 5 H2O + 10 Nicotinamide adenine dinucleotide phosphate | cytosol | - | WP_058461210.1 and WP_058461864.1 and WP_058461865.1 and WP_058462187.1 | -
ACOATA: Acetyl-CoA ACP transacylase | Acyl carrier protein + Acetyl-CoA ⇌ Acetyl-ACP + Coenzyme A | cytosol | 2.3.1.86 | WP_058461867.1 or WP_058462507.1 or (WP_025385412.1 and WP_058461867.1) | -
KAS14: Beta-ketoacyl-ACP synthase | Acetyl-ACP + H+ + Malonyl-[acyl-carrier protein] → Acyl carrier protein + Acetoacetyl-ACP + CO2 | cytosol | 2.3.1.86 | WP_058461864.1 or WP_058462507.1 or WP_058463010.1 | -
C140SN: Fatty acid biosynthesis (n-C14:0) | Acetoacetyl-ACP + 17 H+ + 5 Malonyl-[acyl-carrier protein] + 12 Nicotinamide adenine dinucleotide phosphate - reduced → 5 Acyl carrier protein + 5 CO2 + 6 H2O + Myristoyl-ACP (n-C14:0ACP) + 12 Nicotinamide adenine dinucleotide phosphate | cytosol | - | WP_058461210.1 and WP_058461864.1 and WP_058461865.1 and WP_058462187.1 | -
C160SN: Fatty acid biosynthesis (n-C16:0) | Acetoacetyl-ACP + 20 H+ + 6 Malonyl-[acyl-carrier protein] + 14 Nicotinamide adenine dinucleotide phosphate - reduced → 6 Acyl carrier protein + 6 CO2 + 7 H2O + 14 Nicotinamide adenine dinucleotide phosphate + Palmitoyl-ACP (n-C16:0ACP) | cytosol | - | WP_058461210.1 and WP_058461864.1 and WP_058461865.1 and WP_058462187.1 | -
KAS16: 3-hydroxy-myristoyl-ACP synthesis | Dodecanoyl-ACP (n-C12:0ACP) + 2 H+ + Malonyl-[acyl-carrier protein] + Nicotinamide adenine dinucleotide phosphate - reduced → (R)-3-Hydroxytetradecanoyl-[acyl-carrier protein] + Acyl carrier protein + CO2 + Nicotinamide adenine dinucleotide phosphate | cytosol | - | WP_058461864.1 and WP_058461865.1 | -
KAS15: Beta-ketoacyl-ACP synthase (2) | Acetyl-CoA + H+ + Malonyl-[acyl-carrier protein] → Acetoacetyl-ACP + CO2 + Coenzyme A | cytosol | 2.3.1.180 | WP_058461867.1 or WP_058462507.1 | -
MACPD: Malonyl-ACP decarboxylase | H+ + Malonyl-[acyl-carrier protein] → Acetyl-ACP + CO2 | cytosol | 4.1.1.87 | WP_058462507.1 or WP_058463010.1 | -
ACACT5r: Acetyl-CoA C-acyltransferase (decanoyl-CoA) (r) | 3-Oxododecanoyl-CoA + Coenzyme A → Acetyl-CoA + Decanoyl-CoA (n-C10:0CoA) | cytosol | 2.3.1.9 | WP_058461583.1 or WP_058462673.1 | -
HACD5: 3-hydroxyacyl-CoA dehydrogenase (3-oxododecanoyl-CoA) | 3-Oxododecanoyl-CoA + H+ + Nicotinamide adenine dinucleotide - reduced ⇌ (S)-3-Hydroxydodecanoyl-CoA + Nicotinamide adenine dinucleotide | cytosol | 1.1.1.35 | WP_058461584.1 or WP_058462674.1 | -
HACD5i: 3-hydroxyacyl-CoA dehydrogenase (3-oxododecanoyl-CoA) | (S)-3-Hydroxydodecanoyl-CoA + Nicotinamide adenine dinucleotide → 3-Oxododecanoyl-CoA + H+ + Nicotinamide adenine dinucleotide - reduced | cytosol | 1.1.1.35 | WP_058461530.1 or WP_058462674.1 | -
HACD8: 3-hydroxyacyl-CoA dehydrogenase (3-oxooctadecanoyl-CoA), peroxisomal | 3-Oxooctadecanoyl-CoA + H+ + Nicotinamide adenine dinucleotide - reduced ⇌ (S)-3-Hydroxyoctadecanoyl-CoA + Nicotinamide adenine dinucleotide | cytosol | 1.1.1.35 | WP_058462674.1 | -
HACD8i: 3-hydroxyacyl-CoA dehydrogenase (3-oxooctadecanoyl-CoA) | (S)-3-Hydroxyoctadecanoyl-CoA + Nicotinamide adenine dinucleotide → 3-Oxooctadecanoyl-CoA + H+ + Nicotinamide adenine dinucleotide - reduced | cytosol | 1.1.1.35 | WP_058462674.1 | -